2725477.13 (emmamglass/ProbioticsAndWomensHealth): Nitrogen metabolism
Organism: Pseudomonas tohonis
8 reactions and 24 genes.
The model file names no subsystems; reactions are grouped by the subsystem or pathway that their identifiers have in BiGG, VMH, KEGG or MetaCyc, so a group may be only a fragment of its pathway.
Identifiers like gba:J421_6352 are KEGG genes, often of other species, which seem to stand in for this genome's matching genes.

1. Nitrile aminohydrolase (rxn00388_c), EC 3.5.5.1, 3.5.5.2, 3.5.5.5
   R-CN + 2 H2O <-> NH3 + Carboxylic acid  (cytosol)
   Genes: gba:J421_6352 or dar:Daro_3329

2. ATP:carbamate phosphotransferase (rxn01016_c), EC 2.7.2.2
   Carbamate + ATP <-> ADP + Carbamoylphosphate  (cytosol)
   Genes: pfe:PSF113_1266 or pall:UYA_18865 or haxi:HAALTHF_04080n or pfv:Psefu_3598

3. ethylnitronate:oxygen 2-oxidoreductase (nitrite-forming) (rxn14250_c), EC 1.13.12.16
   Ethylnitronate + O2 + H+ + FMNH2 <-> H2O + FMN + Acetaldehyde + Nitrite  (cytosol)
   Genes: pol:Bpro_3140 or pre:PCA10_05680 or bao:BAMF_2926 or pre:PCA10_26000

4. Nitrite Reductase (No-Forming) (rxn35316_c), EC 1.7.2.1
   Nitrite + Cytochrome c2+ + H+ <-> Cytochrome c3+ + NO + H2O  (cytosol)
   Genes: put:PT7_3282 or pdr:H681_24715 or bbet:F8237_21545 or ttr:Tter_2149

5. ammonia:ferricytochrome-c oxidoreductase (rxn03978_c), EC 1.7.2.2
   2 H2O + NH3 + 6 Cytochrome c3+ <-> 7 H+ + Nitrite + 6 Cytochrome c2+  (cytosol)
   Genes: cyo:CD187_22175 or prag:EKN56_20175

6. Nitric-Oxide:Oxidized Azurin Oxidoreductase (rxn05890_c), EC 1.7.2.1
   Oxidized azurin + H2O + NO <-> Reduced azurin + H+ + Nitrite  (cytosol)
   Genes: put:PT7_3282 or pdr:H681_24715 or bbet:F8237_21545 or ttr:Tter_2149

7. ammonium-hydroxide:NADP+ oxidoreductase (rxn14028_c), EC 1.7.1.4
   3 NADH + 4 H+ + Nitrite -> NH4OH + H2O + 3 NAD  (cytosol)
   Genes: pfv:Psefu_0535 or pfv:Psefu_0536 or pdr:H681_10690 or aprs:BI364_15200 or vsp:VS_II1027

8. reduced ferredoxin:dinitrogen oxidoreductase (ATP-hydrolysing) (rxn06874_c), EC 1.18.6.1
   N2 + 16 H2O + 16 ATP + 8 Reducedferredoxin <-> 16 ADP + 16 Phosphate + 2 NH3 + 6 H+ + 8 Oxidizedferredoxin + H2  (cytosol)
   Genes: slt:Slit_0881 or mka:MK1416 or capr:EQM14_11955